A KEGG organism pathway
Organism: Cololabis saira (Pacific saury) (Eukaryotes > Animals > Fishes > other Teleostei)
Genes are placed on KEGG's reference pathway by orthology. The organism may not use every step.

[Interactions and regulation (reference wiring, genes placed by orthology)]
* atm phosphorylates 133419513 [BRCA1].
* 133419513 [BRCA1] binds brip1, bard1, rbbp8, palb2 and abraxas1.
* 133419513 [BRCA1] is linked to brca2 and sem1 (relation type not given).
* rbbp8 binds mre11a.
* brip1 binds topbp1.
* brca2 binds sem1.
* palb2 binds brca2.
* rad50 binds mre11a and rbbp8.
* rad50 is linked to nbn (relation type not given).
* babam1 binds babam2, brcc3 and abraxas1.
* babam1 is linked to uimc1 (relation type not given).
* sycp3 inhibits brca2.

[Genes]
* 133463226: polyribonucleotide nucleotidyltransferase [K00962; EC 2.7.7.8]
* cdk1 (133463624): cyclin-dependent kinase 1 [K02087; EC 2.7.11.22, 2.7.11.23]
* cdk2 (133448705): cyclin-dependent kinase 2 [K02206; EC 2.7.11.22]
* mcm5 (133421836): DNA replication licensing factor MCM5 [K02209; EC 5.6.2.3]
* mcm7 (133447470): DNA replication licensing factor MCM7 [K02210; EC 5.6.2.3]
* mcm4 (133452819): DNA replication licensing factor MCM4 [K02212; EC 5.6.2.3]
* chek1 (133460279): serine/threonine-protein kinase Chk1 [K02216; EC 2.7.11.1]
* pold1 (133422135): DNA polymerase delta catalytic subunit [K02327; EC 2.7.7.7]
* pold2 (133451606): DNA polymerase delta subunit 2 [K02328]
* mcm2 (133448213): DNA replication licensing factor MCM2 [K02540; EC 5.6.2.3]
* mcm3 (133418369): DNA replication licensing factor MCM3 [K02541; EC 5.6.2.3]
* mcm6 (133453130): DNA replication licensing factor MCM6 [K02542; EC 5.6.2.3]
* rad1 (133454921): cell cycle checkpoint protein RAD1 [K02830; EC 3.1.11.2]
* ssbp1 (133424297): single-stranded DNA-binding protein, mitochondrial isoform X1 [K03111]
* top3a (133422123): DNA topoisomerase 3-alpha [K03165; EC 5.6.2.1]
* top3b (133451214): DNA topoisomerase 3-beta-1 [K03165; EC 5.6.2.1]
* pold3 (133451884): DNA polymerase delta subunit 3 isoform X1 [K03504]
* pold4 (133448513): DNA polymerase delta subunit 4 [K03505]
* tp53 (133420070): cellular tumor antigen p53 [K04451]
* rad51 (133464473): DNA repair protein RAD51 homolog 1 [K04482]
* atm (133441620): serine-protein kinase ATM [K04728; EC 2.7.11.1]
* atr (133462889): serine/threonine-protein kinase ATR [K06640; EC 2.7.11.1]
* chek2 (133451182): serine/threonine-protein kinase Chk2 [K06641; EC 2.7.11.1]
* rad17 (133450786): cell cycle checkpoint protein RAD17 [K06662]
* rpa1 (133441870): replication protein A 70 kDa DNA-binding subunit [K07466]
* 133460266: replication protein A 70 kDa DNA-binding subunit-like [K07466]
* mlh1 (133463218): DNA mismatch repair protein Mlh1 [K08734]
* msh6 (133463348): DNA mismatch repair protein Msh6 isoform X1 [K08737]
* brca2 (133442568): breast cancer type 2 susceptibility protein [K08775]
* mus81 (133420818): crossover junction endonuclease MUS81 [K08991; EC 3.1.22.-]
* slx4 (133443992): structure-specific endonuclease subunit SLX4 [K10484]
* ube2nb (133424610): ubiquitin-conjugating enzyme E2Nb [K10580; EC 2.3.2.23]
* ube2na (133444378): ubiquitin-conjugating enzyme E2Na [K10580; EC 2.3.2.23]
* herc2 (133458208): E3 ubiquitin-protein ligase HERC2 isoform X1 [K10595; EC 2.3.2.26]
* 133419513: breast cancer type 1 susceptibility protein-like [K10605; EC 2.3.2.27]
* rad18 (133448511): E3 ubiquitin-protein ligase RAD18 isoform X1 [K10627; EC 2.3.2.27]
* rnf8 (133418376): E3 ubiquitin-protein ligase rnf8 isoform X1 [K10667; EC 2.3.2.27]
* bard1 (133446038): BRCA1-associated RING domain protein 1 [K10683]
* 133448968: ubiquitin-conjugating enzyme E2 variant 1-like isoform X1 [K10704]
* ube2v2 (133451970): ubiquitin-conjugating enzyme E2 variant 2 [K10704]
* 133456740: ubiquitin-conjugating enzyme E2 variant 1-like [K10704]
* topbp1 (133422997): DNA topoisomerase 2-binding protein 1 [K10728]
* recql4 (133461453): ATP-dependent DNA helicase Q4 [K10730; EC 5.6.2.4]
* rpa2 (133436807): replication protein A 32 kDa subunit [K10739]
* 133460816: replication protein A 32 kDa subunit-like [K10739]
* rpa3 (133461239): replication protein A 14 kDa subunit [K10740]
* dna2 (133463222): DNA replication ATP-dependent helicase/nuclease Dna2 [K10742; EC 5.6.2.3, 3.1.-.-]
* exo1 (133463406): exonuclease 1 [K10746; EC 3.1.-.-]
* lig1 (133452507): DNA ligase 1 [K10747; EC 6.5.1.1, 6.5.1.6, 6.5.1.7]
* mre11a (133442360): double-strand break repair protein MRE11 [K10865]
* rad50 (133460214): DNA repair protein RAD50 [K10866; EC 3.6.-.-]
* nbn (133431814): nibrin [K10867]
* rad51c (133456222): DNA repair protein RAD51 homolog 3 [K10870]
* rad51d (133459907): DNA repair protein RAD51 homolog 4 isoform X1 [K10871]
* rad52 (133444354): DNA repair protein RAD52 homolog [K10873]
* rad54l (133457677): DNA repair and recombination protein RAD54-like [K10875; EC 5.6.2.-]
* rad54b (133431133): DNA repair and recombination protein RAD54B isoform X1 [K10877; EC 5.6.2.-]
* xrcc2 (133423501): DNA repair protein XRCC2 isoform X1 [K10879]
* xrcc3 (133464738): DNA repair protein XRCC3 [K10880]
* sem1 (133461123): 26S proteasome complex subunit SEM1 [K10881]
* eme1 (133419099): crossover junction endonuclease EME1 [K10882; EC 3.1.22.-]
* fancm (133462785): Fanconi anemia group M protein [K10896]
* palb2 (133455029): partner and localizer of BRCA2 [K10897]
* blm (133444246): recQ-like DNA helicase BLM isoform X1 [K10901; EC 5.6.2.4]
* recql5 (133422097): ATP-dependent DNA helicase Q5 [K10902; EC 5.6.2.4]
* hus1 (133462363): checkpoint protein HUS1 [K10903]
* atrip (133448444): ATR-interacting protein [K10905]
* rmi1 (133450561): recQ-mediated genome instability protein 1 [K10990]
* rad9a (133447063): cell cycle checkpoint control protein RAD9A isoform X1 [K10994; EC 3.1.11.2]
* 133420098: histone H2A.Z [K11251]
* 133440746: histone H2A-like [K11251]
* 133442371: histone H2A, sperm-like [K11251]
* 133442372: histone H2A, sperm-like [K11251]
* 133444236: histone H2A-like [K11251]
* 133447044: histone H2A-like [K11251]
* 133447050: histone H2A-like [K11251]
* 133447059: histone H2A-like [K11251]
* 133447064: histone H2A-like [K11251]
* 133447073: histone H2A-like [K11251]
* 133447080: histone H2A-like [K11251]
* 133447083: histone H2A [K11251]
* 133448265: histone H2A-like [K11251]
* 133448273: histone H2A-like [K11251]
* 133448280: histone H2A-like [K11251]
* 133448287: histone H2A-like [K11251]
* 133448293: histone H2A-like [K11251]
* 133448302: histone H2A-like [K11251]
* 133448309: histone H2A-like [K11251]
* 133448318: histone H2A-like [K11251]
* 133448322: histone H2A-like [K11251]
* 133448329: histone H2A-like [K11251]
* 133448338: histone H2A-like [K11251]
* 133448347: histone H2A-like [K11251]
* 133448350: histone H2A-like [K11251]
* 133448358: histone H2A-like [K11251]
* 133448373: histone H2A-like [K11251]
* 133448936: histone H2A-like [K11251]
* 133448945: histone H2A-like [K11251]
* 133451499: histone H2A.V isoform X1 [K11251]
* 133459224: histone H2A [K11251]
* 133459250: histone H2A-like [K11251]
* 133459993: histone H2A-like [K11251]
* 133459994: histone H2A-like [K11251]
* 133460054: core histone macro-H2A.1 isoform X1 [K11251]
* 133460302: histone H2AX [K11251]
* 133463328: core histone macro-H2A.2 [K11251]
* 133459547: sister chromatid cohesion protein PDS5 homolog B-like isoform X1 [K11267]
* 133419309: histone H1.0-B [K11275]
* 133446997: histone H1-like [K11275]
* 133446999: histone H1-like [K11275]
* 133447001: histone H1-like [K11275]
* 133447934: histone H1-like [K11275]
* 133447966: histone H1-like [K11275]
* 133447982: histone H1-like [K11275]
* 133448047: histone H1-like isoform X1 [K11275]
* 133448922: histone H1-like [K11275]
* 133463782: histone H1-like [K11275]
* brcc3 (133443655): lys-63-specific deubiquitinase [K11864; EC 3.4.19.-]
* babam2 (133462036): BRISC and BRCA1-A complex member 2 [K12173]
* slx1b (133420303): structure-specific endonuclease subunit SLX1 [K15078; EC 3.6.1.-]
* pif1 (133452026): ATP-dependent DNA helicase PIF1 [K15255; EC 5.6.2.3]
* gen1 (133464530): flap endonuclease GEN homolog 1 [K15338; EC 3.1.-.-]
* brip1 (133441417): Fanconi anemia group J protein [K15362; EC 5.6.2.3]
* rmi2 (133421880): recQ-mediated genome instability protein 2 [K15365]
* pias4a (133458122): E3 SUMO-protein ligase PIAS4 [K16065; EC 2.3.2.27]
* sycp3 (133444780): synaptonemal complex protein 3 [K19528]
* rbbp8 (133423745): DNA endonuclease RBBP8 [K20773; EC 3.1.-.-]
* abraxas1 (133454787): BRCA1-A complex subunit Abraxas 1 [K20774]
* uimc1 (133460047): BRCA1-A complex subunit RAP80 isoform X1 [K20775]
* babam1 (133458656): BRISC and BRCA1-A complex member 1 [K20776]
* rnf168 (133442172): E3 ubiquitin-protein ligase rnf168 [K20779; EC 2.3.2.31]
* mdc1 (133435483): mediator of DNA damage checkpoint protein 1 [K20780]
* tp53bp1 (133458541): TP53-binding protein 1 isoform X1 [K20915]
* nsmce2 (133440922): E3 SUMO-protein ligase NSE2 [K22756; EC 2.3.2.-]
* fignl1 (133463508): LOW QUALITY PROTEIN: fidgetin-like protein 1 [K22766; EC 5.6.2.-]
* smc5 (133457242): structural maintenance of chromosomes protein 5 [K22803]
* smc6 (133464861): structural maintenance of chromosomes protein 6-like [K22804]
* spidr (133452817): DNA repair-scaffolding protein [K22806]
* nsmce1 (133452678): non-structural maintenance of chromosomes element 1 homolog isoform X1 [K22817; EC 2.3.2.27]
* ndnl2 (133456796): necdin-like 2 [K22823]
* 133454464: non-structural maintenance of chromosomes element 4 homolog A-like [K22825]
* nsmce4a (133463629): non-structural maintenance of chromosomes element 4 homolog A [K22825]
* swsap1 (133421940): ATPase SWSAP1 [K25771]
* slf1 (133451025): SMC5-SMC6 complex localization factor protein 1 isoform X1 [K26126]
* slf2 (133463617): SMC5-SMC6 complex localization factor protein 2 isoform X1 [K26127]

This pathway is Homologous recombination - Cololabis saira (Pacific saury).
KEGG pathway csai03440
Class: Genetic Information Processing > Replication and repair
